UDP-alpha-D-xylose biosynthesis in Pseudochrobactrum asaccharolyticum

Class: Nucleotide-sugar biosynthesis. Proteins placed by automatic annotation (unreviewed entries).

Other members. Genes: DFR47_10324 (A0A366DZC6)
